UMP biosynthesis via de novo pathway in Alkalibaculum bacchi

Class: Pyrimidine metabolism. Proteins placed by automatic annotation (unreviewed entries).

Sub-pathway: (S)-dihydroorotate from bicarbonate
Step 1 of 3: carbamoyl-phosphate synthase (glutamine-hydrolyzing) (EC 6.3.5.5); glutaminase (EC 3.5.1.2). Genes: carA (DES36_1049, A0A366IAN8), carA (DES36_102105, A0A366ID98)
  hydrogencarbonate + L-glutamine + 2 ATP + H2O = carbamoyl phosphate + L-glutamate + 2 ADP + phosphate + 2 H(+) [RHEA:18633]
  L-glutamine + H2O = L-glutamate + NH4(+) [RHEA:15889]
Step 1 of 3: carbamoyl-phosphate synthase (glutamine-hydrolyzing) (EC 6.3.5.5); carbamoyl-phosphate synthase (ammonia) (EC 6.3.4.16). Genes: carB (DES36_10410, A0A366IB45), carB (DES36_102104, A0A366IEV5)
  hydrogencarbonate + L-glutamine + 2 ATP + H2O = carbamoyl phosphate + L-glutamate + 2 ADP + phosphate + 2 H(+) [RHEA:18633]
  hydrogencarbonate + NH4(+) + 2 ATP = carbamoyl phosphate + 2 ADP + phosphate + 2 H(+) [RHEA:18029]
Step 2 of 3: aspartate carbamoyltransferase (EC 2.1.3.2). Genes: pyrB (DES36_1042, A0A366ICE7)
  carbamoyl phosphate + L-aspartate = N-carbamoyl-L-aspartate + phosphate + H(+) [RHEA:20013]

Sub-pathway: orotate from (S)-dihydroorotate (NAD(+) route)
Step 1 of 1: dihydroorotate dehydrogenase (NAD(+)) (EC 1.3.1.14). Genes: pyrD (DES36_1047, A0A366ICZ1)
  (S)-dihydroorotate + NAD(+) = orotate + NADH + H(+) [RHEA:13513]
  (S)-dihydroorotate + A = orotate + AH2 [RHEA:18073]

Sub-pathway: UMP from orotate
Step 1 of 2: orotate phosphoribosyltransferase (EC 2.4.2.10). Genes: pyrE (DES36_1048, A0A366ID02)
  orotidine 5'-phosphate + diphosphate = orotate + 5-phospho-alpha-D-ribose 1-diphosphate [RHEA:10380]
Step 2 of 2: orotidine-5'-phosphate decarboxylase (EC 4.1.1.23). Genes: pyrF (DES36_1045, A0A366IAH1)
  orotidine 5'-phosphate + H(+) = UMP + CO2 [RHEA:11596]
